7-cyano-7-deazaguanine biosynthesis in Inhella crocodyli

Class: Purine metabolism. Proteins placed by automatic annotation (unreviewed entries).

Member: 6-carboxytetrahydropterin synthase (EC 4.1.2.50). Genes: EOD73_13050 (A0A437LI10)
  7,8-dihydroneopterin 3'-triphosphate + H2O = 6-carboxy-5,6,7,8-tetrahydropterin + triphosphate + acetaldehyde + 2 H(+) [RHEA:27966]
Member: 7-carboxy-7-deazaguanine synthase (EC 4.3.99.3). Genes: queE (EOD73_13045, A0A3S2UG70)
  6-carboxy-5,6,7,8-tetrahydropterin + H(+) = 7-carboxy-7-carbaguanine + NH4(+) [RHEA:27974]
Member: 7-cyano-7-deazaguanine synthase (EC 6.3.4.20). Genes: queC (EOD73_08030, A0A3S2VFW0)
  7-carboxy-7-carbaguanine + NH4(+) + 2 ATP = 7-cyano-7-carbaguanine + 2 AMP + 2 diphosphate + 2 H(+) [RHEA:27982]
